Organism: Pseudomonas saponiphila. Proteins placed by automatic annotation (unreviewed entries).

Member: anhydro-N-acetylmuramic acid kinase (EC 2.7.1.170). Genes: anmK (SAMN05216178_0414, A0A1H4JGB2)
  1,6-anhydro-N-acetyl-beta-muramate + ATP + H2O = N-acetyl-D-muramate 6-phosphate + ADP + H(+) [RHEA:24952]

Pathway: 1,6-anhydro-N-acetylmuramate degradation (amino-sugar metabolism) in Pseudomonas saponiphila.
